Organism: Skermanella aerolata. Proteins placed by automatic annotation (unreviewed entries).

Member: tRNA (guanine(46)-N(7))-methyltransferase (EC 2.1.1.33). Genes: trmB (SAE02_22730, A0A512DNR5)
  guanosine(46) in tRNA + S-adenosyl-L-methionine = N(7)-methylguanosine(46) in tRNA + S-adenosyl-L-homocysteine [RHEA:42708]

Pathway: N(7)-methylguanine-tRNA biosynthesis (trna modification) in Skermanella aerolata.
